Organism: Brassica napus
Source: MapMan bin assignment (PLAZA 5.0)

Genes assigned to this bin (24):
A03p11810 A02p07260 A02p07270 C02p12670 A06p20650 A02p06410 A05p08060 C09p55580 A03p10190 C04p09960 A10p19370 C09p51490 C01p32980 C03p11710 C03p13880 A03p11820 C09p51550 A10p16470 C02p12680 A10p16440 C03p71080 C02p12690 C03p13870 C09p51530

MapMan bin: Nutrient uptake > metal homeostasis > copper > uptake transport > copper transporter (COPT)
Identifier: 25.4.3.2.1
Parent bin: Nutrient uptake > metal homeostasis > copper > uptake transport
